Reactions with no subsystem in Hymenobacter swuensis DY53
Subsystem of EMBL GEMs Hymenobacter swuensis DY53, a genome-scale metabolic model of Hymenobacter swuensis DY53. It holds 15 reactions and 12 genes.

reaction | equation | compartment | EC | gene rule | PMID
Arsenate reductase (thioredoxin) | Arsenate + Reduced thioredoxin => Arsenite + H2O + Oxidized thioredoxin | cytosol | 1.20.4.4 | WP_044004275.1 | -
Cysteine transaminase irreversible | L-Glutamate + Mercaptopyruvate => 2-Oxoglutarate + L-Cysteine | cytosol | 2.6.1.3 | WP_044000977.1 or WP_044002632.1 | -
O succinylhomoserine lyase  L cysteine | L-Cysteine + O-Succinyl-L-homoserine => H+ + Succinate + L Cystathionine | cytosol | - | - | -
Cystathionine g lyase | H2O + L Cystathionine => 2-Oxobutanoate + L-Cysteine + Ammonium | cytosol | - | WP_044003014.1 | -
Biomass reaction | 0.000215957 10-Formyltetrahydrofolate + 0.497466 L-Alanine + 0.000215957 S-Adenosyl-L-methionine + 0.286451 L-Arginine + 0.233442 L-Asparagine + 0.233442 L-Aspartate + 52.4155 ATP + 0.00504062 Calcium + 0.00504062 Chloride + 0.000557809 Coenzyme A + 9.68419e-05 Co2+ + 0.129292 CTP + 0.000686609 Cu2+ + 0.0886878 L-Cysteine + 0.0253397 DATP + 0.0261638 DCTP + 0.0261638 DGTP + 0.0253397 DTTP + 0.000215957 Flavin adenine dinucleotide oxidized + 0.00650293 Fe2+ + 0.00756142 Fe3+ + 0.254849 L-Glutamine + 0.254849 L-Glutamate + 0.59329 Glycine + 0.208303 GTP + 47.0666 H2O + 0.0917461 L-Histidine + 0.281354 L-Isoleucine + 0.189029 Potassium + 0.436303 L-Leucine + 0.332324 L-Lysine + 0.148832 L-Methionine + 0.00840103 Magnesium + 0.000215957 5,10-Methylenetetrahydrofolate + 0.000669178 Mn2+ + 9.68419e-05 Menaquinol 8 + 0.00177318 Nicotinamide adenine dinucleotide + 0.000432883 Nicotinamide adenine dinucleotide phosphate + 0.179414 L-Phenylalanine + 0.214074 L-Proline + 0.000215957 Pyridoxal 5'-phosphate + 0.000215957 Riboflavin + 0.208977 L-Serine + 0.004201 Sulfate + 0.000215957 5,6,7,8-Tetrahydrofolate + 0.000215957 Thiamine diphosphate + 0.245675 L-Threonine + 0.0550478 L-Tryptophan + 0.133541 L-Tyrosine + 0.0968419 Undecaprenyl-diphospho-N-acetylmuramoyl-(N-acetylglucosamine)-L-ala-D-glu-meso-2,6-diaminopimeloyl-D-ala-D-ala + 0.139553 UTP + 0.409798 L-Valine + 0.000330231 Zinc => 52.2462 ADP + 52.2462 H+ + 52.242 Phosphate + 0.749462 Diphosphate | cytosol | - | - | -
3 hydroxyacyl CoA dehydratase  3 hydroxydodecanoyl CoA | (S)-3-Hydroxydodecanoyl-CoA <=> H2O + Trans Dodec 2 enoyl CoA | cytosol | - | - | -
Glutathione peroxidase | Oxidized glutathione + 2 H2O <=> 2 Reduced glutathione + Hydrogen peroxide | extracellular space | - | WP_044002717.1 | -
3 hydroxyacyl CoA dehydrogenase  acetoacetyl CoA | Acetoacetyl-CoA + H+ + Nicotinamide adenine dinucleotide - reduced <=> Nicotinamide adenine dinucleotide + S 3 Hydroxybutyryl CoA | cytosol | - | WP_044000817.1 or WP_044002028.1 | -
3 hydroxyacyl CoA dehydratase  3 hydroxybutanoyl CoA | S 3 Hydroxybutyryl CoA <=> Crotonoyl-CoA + H2O | cytosol | - | - | -
IMP cyclohydrolase | 5-Formamido-1-(5-phospho-D-ribosyl)imidazole-4-carboxamide => H2O + IMP | cytosol | 3.5.4.10 | WP_044000898.1 | -
Methylmalonate semialdehyde dehydrogenase | Coenzyme A + Nicotinamide adenine dinucleotide + 2R 2 Methyl 3 oxopropanoate => CO2 + Nicotinamide adenine dinucleotide - reduced + Propanoyl-CoA | cytosol | - | WP_044001315.1 | -
Phosphoglucosamine mutase | D-Glucosamine 6-phosphate => D-Glucosamine 1-phosphate | cytosol | 5.4.2.10 | - | -
Phosphoglycerate kinase | 3-Phospho-D-glyceroyl phosphate + ADP <=> 3-Phospho-D-glycerate + ATP | cytosol | - | WP_044002609.1 | -
Phosphoglycerate mutase | 3-Phospho-D-glycerate <=> D-Glycerate 2-phosphate | cytosol | 5.4.2.12 | WP_044000554.1 | -
Xylose isomerase | D-Fructose => D-Glucose | cytosol | 5.3.1.5 | WP_044003575.1 | -